Organism: Phycicoccus endophyticus. Proteins placed by automatic annotation (unreviewed entries).

Other members. Genes: lspA (H9L10_07180, A0A7G9R535)

Pathway: lipoprotein biosynthesis (signal peptide cleavage) (protein modification) in Phycicoccus endophyticus.
